Phosphatidylglycerol biosynthesis in Thalassobaculum litoreum DSM 18839

Class: Phospholipid metabolism. Proteins placed by automatic annotation (unreviewed entries).

Sub-pathway: phosphatidylglycerol from CDP-diacylglycerol
Step 2 of 2: phosphatidylglycerophosphatase (EC 3.1.3.27). Genes: SAMN05660686_00313 (A0A8G2EWT2)
  a 1,2-diacyl-sn-glycero-3-phospho-(1'-sn-glycero-3'-phosphate) + H2O = a 1,2-diacyl-sn-glycero-3-phospho-(1'-sn-glycerol) + phosphate [RHEA:33751]
